Activation of the TFAP2 (AP-2) family of transcription factors

Organism: Canis familiaris
Source: Reactome R-CFA-8866907; GO: positive regulation of transcription by RNA polymerase II (GO:0045944)

Inferred computationally, by protein orthology, from the curated human pathway; names of forms and residue numbers follow that pathway's proteins.

Parent pathway: Transcriptional regulation by the AP-2 (TFAP2) family of transcription factors

PMID: 11694877, 12586840, 10497269, 2010091, 16698963, 11744733, 1998122, 20525283

Steps in order:

Step 1: TFAP2C translocates to the nucleus
Inputs: TFAP2C [cytosol]
Outputs: TFAP2C [nucleoplasm]
Inhibited by: TFAP2C:WWOX [cytosol]
Where:
  TFAP2C:WWOX = complex of TFAP2C, WWOX
PMID: 15548692
Next: step 2

Step 2: AP-2 (TFAP2) transcription factors form homo- and heterodimers
Inputs: 2 TFAP2
Outputs: TFAP2 homo- and heterodimers
Compartment: nucleoplasm
Where:
  TFAP2 = any of TFAP2A, TFAP2B, TFAP2C, TFAP2D, TFAP2E
  TFAP2 homo- and heterodimers = complex of 2 TFAP2
PMID: 2010091, 1998122
Next: step 3, step 4
Leads on, in another pathway, to: KCTD1 binds TFAP2 homo- and heterodimers (in Negative regulation of activity of TFAP2 (AP-2) family transcription factors); DEK binds TFAP2A homodimers (in Transcriptional regulation by the AP-2 (TFAP2) family of transcription factors); NPM1 binds TFAP2A homodimer (in TFAP2A acts as a transcriptional repressor during retinoic acid induced cell differentiation); TFAP2C homodimer binds MYC and KDM5B (in TFAP2 (AP-2) family regulates transcription of cell cycle factors)

Step 3: TFAP2B homodimer binds YEATS4
Inputs: TFAP2B homodimer + YEATS4
Outputs: TFAP2B homodimer:YEATS4
Compartment: nucleoplasm
Where:
  TFAP2B homodimer = complex of 2 TFAP2B
  TFAP2B homodimer:YEATS4 = complex of TFAP2B homodimer, YEATS4
PMID: 16698963

Step 4: TFAP2 homo- and heterodimers bind CITED and EP300/CREBBP
Inputs: CITED2,CITED4,(CITED1) + EP300 + CREBBP + TFAP2 homo- and heterodimers
Outputs: TFAP2 homo- and heterodimers:CITED2,CITED4,(CITED1):EP300:CREBBP
Compartment: nucleoplasm
Where:
  CITED2,CITED4,(CITED1) = any of CITED2, CITED4, CITED1
  TFAP2 homo- and heterodimers:CITED2,CITED4,(CITED1):EP300:CREBBP = complex of CITED2,CITED4,(CITED1), EP300, CREBBP, TFAP2 homo- and heterodimers
PMID: 11694877, 12586840, 11744733

Members (12): CITED1, CITED2, CITED4, CREBBP, EP300, TFAP2A, TFAP2B, TFAP2C, TFAP2D, TFAP2E, WWOX, YEATS4